# Insulin signaling pathway - Lethenteron reissneri (Far Eastern brook lamprey)
KEGG pathway lrj04910
Organism: Lethenteron reissneri (Far Eastern brook lamprey) (Eukaryotes > Animals > other Vertebrates > Jawless fishes)
Genes are placed on KEGG's reference pathway by orthology. The organism may not use every step.
Class: Organismal Systems > Endocrine system

Insulin binding to its receptor results in the tyrosine phosphorylation of insulin receptor substrates (IRS) by the insulin receptor tyrosine kinase (INSR). This allows association of IRSs with the regulatory subunit of phosphoinositide 3-kinase (PI3K). PI3K activates 3-phosphoinositide-dependent protein kinase 1 (PDK1), which activates Akt, a serine kinase. Akt in turn deactivates glycogen synthase kinase 3 (GSK-3), leading to activation of glycogen synthase (GYS) and thus glycogen synthesis. Activation of Akt also results in the translocation of GLUT4 vesicles from their intracellular pool to the plasma membrane, where they allow uptake of glucose into the cell. Akt also leads to mTOR-mediated activation of protein synthesis by eIF4 and p70S6K. The translocation of GLUT4 protein is also elicited through the CAP/Cbl/TC10 pathway, once Cbl is phosphorylated by INSR. Other signal transduction proteins interact with IRS including GRB2. GRB2 is part of the cascade including SOS, RAS, RAF and MEK that leads to activation of mitogen-activated protein kinase (MAPK) and mitogenic responses in the form of gene transcription. SHC is another substrate of INSR. When tyrosine phosphorylated, SHC associates with GRB2 and can thus activate the RAS/MAPK pathway independently of IRS-1.

Interactions and regulation (reference wiring, genes placed by orthology)
133348464 [RAPGEF1]/133354714 [RAPGEF1] binds 133341985 [CBLB]/133358470 [CBLB]/133358472 [CBLB].
133348464 [RAPGEF1]/133354714 [RAPGEF1] activates RHOJ.
CRKL/133343934 [CRK] activates RHOJ.
EXOC7/133353501 [EXOC7] binds RHOJ.
133349402 [SOCS2] group (133349402 [SOCS2], 133340637 [SOCS3], 133345804 [SOCS3], 133345854 [SOCS3], 133348008 [SOCS3]) inhibits 133354143 [INSR]/133355163 [INSR] by dephosphorylation.
133354143 [INSR]/133355163 [INSR] activates 133341985 [CBLB]/133358470 [CBLB]/133358472 [CBLB], SHC1/133354191 [SHC1] and 133353767 [IRS1]/133357147 [IRS2] by phosphorylation.
133353767 [IRS1]/133357147 [IRS2] activates 133340992 [GRB2]/133348060 [GRB2] and PIK3CD/133352049 [PIK3R1_2_3].
PIK3CD/133352049 [PIK3R1_2_3] activates PRKCI/133351181 [PRKCI], PDPK1 and RPTOR via Phosphatidylinositol-3,4,5-trisphosphate.
PRKCI/133351181 [PRKCI] acts indirectly on SREBF1.
SREBF1 indirectly activates ACACA/133348511 [ACACA], FASN and GCK/133340363 [HK]/133343558 [HK].
PDPK1 activates 133347062 [AKT]/133356301 [AKT] by phosphorylation.
PDPK1 activates PRKCI/133351181 [PRKCI] by phosphorylation.
133347062 [AKT]/133356301 [AKT] activates RPTOR by phosphorylation.
133347062 [AKT]/133356301 [AKT] inhibits 133358608 [GSK3B] and TSC2 by phosphorylation.
133347062 [AKT]/133356301 [AKT] acts indirectly on PPP1CB group (PPP1CB, PPP1CC, 133342219 [PPP1C], 133352687 [PPP1C], 133340274 [PPP1R3], 133343491 [PPP1R3], 133354952 [PPP1R3]).
133358608 [GSK3B] inhibits 133350326 [GYS]/133359921 [GYS] by phosphorylation.
133350326 [GYS]/133359921 [GYS] activates Starch.
PPP1CB group inhibits PHKG1 group (PHKG1, CALM1, CALM2, PHKB, 133352568 [CALM], 133362997 [CALM], 133354795 [PHKA_B], 133357689 [PHKA_B]) by dephosphorylation.
PPP1CB group activates 133350326 [GYS]/133359921 [GYS] by dephosphorylation.
PHKG1 group activates PYGL/133341433 [PYG]/133347243 [PYG] by phosphorylation.
PYGL/133341433 [PYG]/133347243 [PYG] inhibits Starch.
RPTOR inhibits 133339278 [EIF4EBP1] by phosphorylation.
133339278 [EIF4EBP1] inhibits EIF4E2 group (EIF4E2, 133350519 [EIF4E], 133354389 [EIF4E], 133361294 [EIF4E], 133362750 [EIF4E], 133362756 [EIF4E]).
133340992 [GRB2]/133348060 [GRB2] activates SOS1.
SOS1 activates 133351533 [HRAS] group (133351533 [HRAS], 133361707 [KRAS], 133361975 [KRAS], 133362052 [KRAS], 133362555 [KRAS], 133362592 [KRAS], 133362703 [KRAS], 133362828 [KRAS]).
133351533 [HRAS] group activates 133351739 [BRAF] group (133351739 [BRAF], 133355433 [BRAF], 133356416 [BRAF], 133356712 [BRAF], 133356826 [BRAF]).
133351739 [BRAF] group activates MAP2K1/133355212 [MAP2K1] by phosphorylation.
MAP2K1/133355212 [MAP2K1] activates MAPK1 by phosphorylation.
MAPK1 activates 133344157 [MKNK]/133350252 [MKNK] and 133355444 [ELK1] by phosphorylation.
133344157 [MKNK]/133350252 [MKNK] activates EIF4E2 group by phosphorylation.
SHC1/133354191 [SHC1] activates 133340992 [GRB2]/133348060 [GRB2].
PTPN2/133357920 [PTPN1]/133363007 [PTPN1] inhibits 133354143 [INSR]/133355163 [INSR] and 133353767 [IRS1]/133357147 [IRS2] by dephosphorylation.
133357232 [SHIP2]/133357233 [SHIP2] inhibits Phosphatidylinositol-3,4,5-trisphosphate.
INPP5A inhibits Phosphatidylinositol-3,4,5-trisphosphate.
133359123 [PRKAA] group (133359123 [PRKAA], 133359124 [PRKAA], 133345002 [PRKAG], 133345944 [PRKAG]) inhibits ACACA/133348511 [ACACA] by phosphorylation.
133347390 [INS] activates 133354143 [INSR]/133355163 [INSR].
133350571 [JNK]/133354536 [JNK] inhibits 133353767 [IRS1]/133357147 [IRS2] by phosphorylation.
IKBKB inhibits 133353767 [IRS1]/133357147 [IRS2] by phosphorylation.
The complex of TSC2 + TSC1 inhibits 133344654 [RHEB]/133345003 [RHEB]/133358400 [RHEB].
133344654 [RHEB]/133345003 [RHEB]/133358400 [RHEB] activates RPTOR.
3',5'-Cyclic AMP activates 133350602 [PKA] group (133350602 [PKA], 133350622 [PKA], 133359043 [PKA], 133346435 [PRKAR], 133347837 [PRKAR], 133347919 [PRKAR], 133349437 [PRKAR], 133355636 [PRKAR], 133358870 [PRKAR]).

Genes
133339278: LOW QUALITY PROTEIN: eukaryotic translation initiation factor 4E-binding protein 1-like [K07205]
133340274: protein phosphatase 1 regulatory subunit 3A/B/C/D/E [K07189]
133340363: hexokinase-1-like [K00844; EC 2.7.1.1]
PHKB (133340459): phosphorylase b kinase regulatory subunit beta isoform X1 [K07190]
133340637: suppressor of cytokine signaling 3 [K04696]
133340992: growth factor receptor-bound protein 2 [K04364]
CALM1 (133341316): calmodulin-1 [K02183]
133341433: glycogen phosphorylase, brain form-like [K00688; EC 2.4.1.1]
TSC1 (133341737): hamartin isoform X1 [K07206]
IKBKB (133341906): inhibitor of nuclear factor kappa-B kinase subunit beta isoform X1 [K07209; EC 2.7.11.10]
133341985: E3 ubiquitin-protein ligase CBL-B-B-like [K22517; EC 2.3.2.27]
FLOT1 (133342015): flotillin-1 [K07192]
133342219: serine/threonine-protein phosphatase PP1-beta catalytic subunit-like [K06269; EC 3.1.3.16]
CALM2 (133342379): calmodulin-2 isoform X1 [K02183]
GCK (133343469): hexokinase-4 isoform X1 [K12407; EC 2.7.1.2]
133343491: protein phosphatase 1 regulatory subunit 3A/B/C/D/E [K07189]
133343558: hexokinase-2-like isoform X1 [K00844; EC 2.7.1.1]
133343699: fructose-1,6-bisphosphatase isozyme 2-like [K03841; EC 3.1.3.11]
133343934: C-crk adapter molecule crk [K04438]
133344157: MAP kinase-interacting serine/threonine-protein kinase 1-like [K04372; EC 2.7.11.1]
133344654: GTP-binding protein Rheb-like [K07208]
133345002: 5'-AMP-activated protein kinase, regulatory gamma subunit [K07200]
133345003: GTP-binding protein Rheb-like [K07208]
G6PC3 (133345136): glucose-6-phosphatase 3 isoform X1 [K01084; EC 3.1.3.9]
133345279: glucose-6-phosphatase 2-like [K01084; EC 3.1.3.9]
INPP5A (133345474): inositol polyphosphate-5-phosphatase A isoform X1 [K01106; EC 3.1.3.56]
133345804: suppressor of cytokine signaling 3 [K04696]
133345854: suppressor of cytokine signaling 3 [K04696]
133345944: 5'-AMP-activated protein kinase, regulatory gamma subunit [K07200]
FASN (133346008): LOW QUALITY PROTEIN: fatty acid synthase [K00665; EC 2.3.1.85]
133346435: cAMP-dependent protein kinase regulator [K04739]
MAP2K1 (133346627): dual specificity mitogen-activated protein kinase kinase 1 [K04369; EC 2.7.12.2]
PPP1CB (133347017): serine/threonine-protein phosphatase PP1-beta catalytic subunit isoform X1 [K06269; EC 3.1.3.16]
PDPK1 (133347045): LOW QUALITY PROTEIN: 3-phosphoinositide-dependent protein kinase 1 [K06276; EC 2.7.11.1]
133347062: RAC-alpha serine/threonine-protein kinase [K04456; EC 2.7.11.1]
133347243: glycogen phosphorylase, muscle form-like [K00688; EC 2.4.1.1]
SOS1 (133347355): LOW QUALITY PROTEIN: son of sevenless homolog 1 [K03099]
133347390: insulin [K04526]
TSC2 (133347575): tuberin [K07207]
133347837: cAMP-dependent protein kinase regulator [K04739]
133347919: cAMP-dependent protein kinase regulator [K04739]
133348008: suppressor of cytokine signaling 3 [K04696]
133348060: growth factor receptor-bound protein 2 [K04364]
RPTOR (133348084): LOW QUALITY PROTEIN: regulatory-associated protein of mTOR [K07204]
PPP1CC (133348396): serine/threonine-protein phosphatase PP1-gamma catalytic subunit isoform X1 [K06269; EC 3.1.3.16]
133348464: Rap guanine nucleotide exchange factor 1 [K06277]
MAPK1 (133348473): mitogen-activated protein kinase 1 [K04371; EC 2.7.11.24]
133348511: acetyl-CoA carboxylase-like isoform X1 [K11262; EC 6.4.1.2, 6.3.4.14, 2.1.3.15]
CRKL (133348530): crk-like protein [K04438]
PHKG1 (133348871): LOW QUALITY PROTEIN: phosphorylase b kinase gamma catalytic chain, skeletal muscle/heart isoform [K00871; EC 2.7.11.19]
FLOT2 (133348901): flotillin-2 isoform X1 [K07192]
ACACA (133348916): LOW QUALITY PROTEIN: acetyl-CoA carboxylase 1 [K11262; EC 6.4.1.2, 6.3.4.14, 2.1.3.15]
133349402: suppressor of cytokine signaling 2 [K04695]
133349437: cAMP-dependent protein kinase regulator [K04739]
133350252: MAP kinase-interacting serine/threonine-protein kinase 1-like isoform X1 [K04372; EC 2.7.11.1]
133350326: glycogen [starch] synthase, liver-like [K00693; EC 2.4.1.11]
133350519: eukaryotic translation initiation factor 4E-like [K03259]
133350571: mitogen-activated protein kinase 8 isoform X1 [K04440; EC 2.7.11.24]
133350602: cAMP-dependent protein kinase catalytic subunit alpha isoform X1 [K04345; EC 2.7.11.11]
133350622: cAMP-dependent protein kinase catalytic subunit alpha-like [K04345; EC 2.7.11.11]
PIK3CD (133351084): phosphatidylinositol 4,5-bisphosphate 3-kinase catalytic subunit delta isoform isoform X1 [K00922; EC 2.7.1.153]
133351181: protein kinase C iota type-like isoform X1 [K06069; EC 2.7.11.13]
133351533: GTPase HRas [K02833]
133351739: serine/threonine-protein kinase B-raf-like isoform X1 [K04365; EC 2.7.11.1]
133352049: phosphoinositide-3-kinase regulatory subunit alpha/beta/delta [K02649]
PRKCI (133352496): protein kinase C iota type [K06069; EC 2.7.11.13]
PYGL (133352557): glycogen phosphorylase, liver form [K00688; EC 2.4.1.1]
133352568: calmodulin [K02183]
133352687: serine/threonine-protein phosphatase PP1-beta catalytic subunit-like [K06269; EC 3.1.3.16]
133353501: exocyst complex component 7 [K07195]
SREBF1 (133353642): LOW QUALITY PROTEIN: sterol regulatory element-binding protein 1 [K07197]
133353767: insulin receptor substrate 1 [K16172]
RPS6 (133354102): small ribosomal subunit protein eS6 [K02991]
133354143: LOW QUALITY PROTEIN: insulin-like growth factor 1 receptor [K04527; EC 2.7.10.1]
133354191: SHC-transforming protein 1 [K06279]
133354302: LOW QUALITY PROTEIN: fructose-1,6-bisphosphatase 1-like [K03841; EC 3.1.3.11]
133354389: LOW QUALITY PROTEIN: eukaryotic translation initiation factor 4E-like [K03259]
133354536: mitogen-activated protein kinase 8-like isoform X1 [K04440; EC 2.7.11.24]
133354714: Rap guanine nucleotide exchange factor 1 [K06277]
133354795: phosphorylase kinase alpha/beta subunit [K07190]
133354919: phosphoenolpyruvate carboxykinase [GTP], mitochondrial-like [K01596; EC 4.1.1.32]
133354952: protein phosphatase 1 regulatory subunit 3A/B/C/D/E [K07189]
EXOC7 (133354981): exocyst complex component 7 isoform X1 [K07195]
SHC1 (133355129): SHC-transforming protein 1 [K06279]
133355163: insulin-like growth factor 1 receptor [K04527; EC 2.7.10.1]
133355212: dual specificity mitogen-activated protein kinase kinase 1-like [K04368; EC 2.7.12.2]
133355433: serine/threonine-protein kinase A-Raf-like [K04365; EC 2.7.11.1]
133355444: ETS domain-containing protein Elk-1 [K04375]
133355636: cAMP-dependent protein kinase regulator [K04739]
PTPN2 (133355899): tyrosine-protein phosphatase non-receptor type 2 isoform X1 [K05696; EC 3.1.3.48]
133356301: RAC-alpha serine/threonine-protein kinase-like [K04456; EC 2.7.11.1]
133356416: LOW QUALITY PROTEIN: serine/threonine-protein kinase B-raf-like [K04365; EC 2.7.11.1]
133356712: serine/threonine-protein kinase B-raf-like [K04365; EC 2.7.11.1]
133356826: serine/threonine-protein kinase B-raf-like isoform X1 [K04365; EC 2.7.11.1]
133357147: insulin receptor substrate 2 [K07187]
133357232: phosphatidylinositol 3,4,5-trisphosphate 5-phosphatase 2-like [K15909; EC 3.1.3.86]
133357233: LOW QUALITY PROTEIN: phosphatidylinositol 3,4,5-trisphosphate 5-phosphatase 2-like [K15909; EC 3.1.3.86]
EIF4E2 (133357279): eukaryotic translation initiation factor 4E type 2 isoform X1 [K03259]
133357689: phosphorylase kinase alpha/beta subunit [K07190]
133357920: tyrosine-protein phosphatase non-receptor type 1-like isoform X1 [K05696; EC 3.1.3.48]
133358373: glucose-6-phosphatase 2-like [K01084; EC 3.1.3.9]
133358400: GTP-binding protein Rheb-like [K07208]
133358470: E3 ubiquitin-protein ligase CBL-like isoform X1 [K22517; EC 2.3.2.27]
133358472: E3 ubiquitin-protein ligase CBL-B-like [K22517; EC 2.3.2.27]
133358608: glycogen synthase kinase-3 beta-like isoform X1 [K03083; EC 2.7.11.26]
133358870: cAMP-dependent protein kinase regulator [K04739]
133359043: cAMP-dependent protein kinase catalytic subunit alpha-like isoform X1 [K04345; EC 2.7.11.11]
133359123: 5'-AMP-activated protein kinase catalytic subunit alpha-2-like [K07198; EC 2.7.11.31]
133359124: 5'-AMP-activated protein kinase catalytic subunit alpha-2-like [K07198; EC 2.7.11.31]
133359921: glycogen [starch] synthase, muscle-like [K00693; EC 2.4.1.11]
RHOJ (133360737): rho-related GTP-binding protein RhoJ [K07194]
133361294: eukaryotic translation initiation factor 4E-1A-like isoform X1 [K03259]
133361707: GTPase KRas-like [K07827]
133361975: GTPase KRas-like isoform X1 [K07827]
133362052: GTPase KRas-like [K07827]
133362555: GTPase HRas-like [K07827]
133362592: GTPase HRas-like [K07827]
133362703: GTPase KRas-like isoform X1 [K07827]
133362750: eukaryotic translation initiation factor 4E-like [K03259]
133362756: eukaryotic translation initiation factor 4E-like [K03259]
133362828: GTPase KRas-like [K07827]
133362997: calmodulin [K02183]
133363007: tyrosine-protein phosphatase non-receptor type 1-like [K05696; EC 3.1.3.48]

Compounds on the reference map, across all species
D-Glucose; Starch; 3',5'-Cyclic AMP; Phosphatidylinositol-3,4,5-trisphosphate

Related pathways
Glycolysis / Gluconeogenesis; Fatty acid biosynthesis; Starch and sucrose metabolism; MAPK signaling pathway; Phosphatidylinositol signaling system; Apoptosis
